Organism: Paecilomyces variotii. Proteins placed by automatic annotation (unreviewed entries).

Sub-pathway: betaine aldehyde from choline (monooxygenase route)
Step 1 of 1: choline monooxygenase (EC 1.14.15.7). Genes: C8Q69DRAFT_472636 (A0A443HQJ7), C8Q69DRAFT_403937 (A0A443HRD2), C8Q69DRAFT_470075 (A0A443HRF6), C8Q69DRAFT_250134 (A0A443HU59)
  choline + 2 reduced [2Fe-2S]-[ferredoxin] + O2 + 2 H(+) = betaine aldehyde hydrate + 2 oxidized [2Fe-2S]-[ferredoxin] + H2O [RHEA:17769]

Pathway: betaine biosynthesis via choline pathway (amine and polyamine biosynthesis) in Paecilomyces variotii.
